Pathway: Tyrosine metabolism - Desulfobacula toluolica
KEGG pathway dto00350
Organism: Desulfobacula toluolica (Prokaryotes > Bacteria > Thermodesulfobacteriota > Desulfobacula)
Projected from a reference pathway through KEGG orthologs, so not all of it need apply to this organism.
Class: Metabolism > Amino acid metabolism

[Reactions]
* L-Tyrosine <=> 3-(4-Hydroxyphenyl)pyruvate. L-Tyrosine + 2-Oxoglutarate <=> 3-(4-Hydroxyphenyl)pyruvate + L-Glutamate (R00734, EC 2.6.1.1, 2.6.1.9). Catalysed by histidinol-phosphate aminotransferase: hisC (TOL2_C31430); aspartate aminotransferase: aspC (TOL2_C15100).
* L-Tyrosine => Tyramine. L-Tyrosine <=> Tyramine + CO2 (R00736, EC 4.1.1.25). Catalysed by tyrosine decarboxylase / aspartate 1-decarboxylase: TOL2_C15120.
* Tyramine => 4-Hydroxyphenylacetaldehyde. Tyramine + H2O + Oxygen <=> 4-Hydroxyphenylacetaldehyde + Ammonia + Hydrogen peroxide (R02382, EC 1.4.3.4). Catalysed by monoamine oxidase: TOL2_C26700.
* Dopamine => 3,4-Dihydroxyphenylacetaldehyde. Dopamine + H2O + Oxygen <=> 3,4-Dihydroxyphenylacetaldehyde + Ammonia + Hydrogen peroxide (R04300, EC 1.4.3.4). Catalysed by monoamine oxidase: TOL2_C26700.
* 3-Methoxytyramine => 3-Methoxy-4-hydroxyphenylacetaldehyde. 3-Methoxytyramine + H2O + Oxygen <=> 3-Methoxy-4-hydroxyphenylacetaldehyde + Hydrogen peroxide + Ammonia (R04890, EC 1.4.3.4). Catalysed by monoamine oxidase: TOL2_C26700.
* L-Noradrenaline => 3,4-Dihydroxymandelaldehyde. L-Noradrenaline + H2O + Oxygen <=> 3,4-Dihydroxymandelaldehyde + Ammonia + Hydrogen peroxide (R02532, EC 1.4.3.4). Catalysed by monoamine oxidase: TOL2_C26700.
* L-Normetanephrine => 3-Methoxy-4-hydroxyphenylglycolaldehyde. L-Normetanephrine + H2O + Oxygen <=> 3-Methoxy-4-hydroxyphenylglycolaldehyde + Ammonia + Hydrogen peroxide (R04893, EC 1.4.3.4). Catalysed by monoamine oxidase: TOL2_C26700.
* L-Adrenaline => 3,4-Dihydroxymandelaldehyde. L-Adrenaline + H2O + Oxygen <=> 3,4-Dihydroxymandelaldehyde + Methylamine + Hydrogen peroxide (R02919, EC 1.4.3.4). Catalysed by monoamine oxidase: TOL2_C26700.
* L-Metanephrine => 3-Methoxy-4-hydroxyphenylglycolaldehyde. L-Metanephrine + H2O + Oxygen <=> 3-Methoxy-4-hydroxyphenylglycolaldehyde + Hydrogen peroxide + Methylamine (R04894, EC 1.4.3.4). Catalysed by monoamine oxidase: TOL2_C26700.
* 3,4-Dihydroxyphenylethyleneglycol <=> 3,4-Dihydroxymandelaldehyde. 3,4-Dihydroxyphenylethyleneglycol + NAD+ <=> 3,4-Dihydroxymandelaldehyde + NADH + H+ (R04880, EC 1.1.1.1). Catalysed by alcohol dehydrogenase: adh2 (TOL2_C28080); alcohol dehydrogenase: adh3 (TOL2_C28120).
